Organism: Arabidopsis halleri
Source: PlantRegMap
Method: promoter scan with the factor's binding motif, no further support

Genes with the motif in their promoter (498):
Araha.0018s0003 Araha.0091s0001 Araha.0091s0002 Araha.0099s0001 Araha.0105s0008 Araha.0138s0023 Araha.0146s0002 Araha.0299s0011 Araha.0364s0001 Araha.0391s0013 Araha.0473s0002 Araha.0488s0003 Araha.0490s0006 Araha.0525s0011 Araha.0550s0002 Araha.0550s0016 Araha.0550s0045 Araha.0625s0005 Araha.0632s0028 Araha.0650s0011 Araha.0709s0002 Araha.0765s0002 Araha.0832s0002 Araha.0832s0003 Araha.0838s0005
Araha.0881s0002 Araha.0889s0005 Araha.0937s0004 Araha.0971s0015 Araha.10117s0003 Araha.10191s0003 Araha.10219s0002 Araha.10230s0012 Araha.10371s0012 Araha.10590s0007 Araha.10628s0002 Araha.10656s0003 Araha.10763s0001 Araha.10789s0010 Araha.1084s0020 Araha.10862s0006 Araha.10872s0002 Araha.10896s0003 Araha.1089s0005 Araha.1089s0015 Araha.1089s0016 Araha.10914s0001 Araha.10914s0012 Araha.10968s0006 Araha.10973s0001
Araha.11246s0001 Araha.11312s0004 Araha.1131s0001 Araha.11356s0002 Araha.11408s0002 Araha.11492s0007 Araha.11551s0021 Araha.1159s0007 Araha.1164s0002 Araha.11664s0010 Araha.11756s0003 Araha.11756s0306 Araha.11756s0403 Araha.11756s0418 Araha.11841s0001 Araha.11900s0007 Araha.12096s0003 Araha.12163s0001 Araha.12285s0005 Araha.12285s0006 Araha.12381s0006 Araha.12392s0001 Araha.12428s0011 Araha.12445s0004 Araha.12720s0002
Araha.1277s0008 Araha.12786s0004 Araha.12857s0006 Araha.1289s0002 Araha.12966s0001 Araha.1298s0015 Araha.13036s0001 Araha.13135s0005 Araha.13230s0002 Araha.13408s0001 Araha.13516s0013 Araha.13525s0015 Araha.13525s0016 Araha.13567s0006 Araha.13647s0001 Araha.13659s0003 Araha.13676s0002 Araha.13696s0006 Araha.13738s0002 Araha.1373s0004 Araha.13773s0004 Araha.13820s0004 Araha.14055s0003 Araha.1407s0031 Araha.1407s0035
Araha.1407s0036 Araha.14088s0002 Araha.1421s0015 Araha.14402s0005 Araha.14454s0001 Araha.1445s0002 Araha.14540s0003 Araha.1474s0002 Araha.14757s0006 Araha.1485s0001 Araha.14926s0006 Araha.1503s0012 Araha.15091s0004 Araha.1512s0004 Araha.15276s0001 Araha.15432s0001 Araha.15432s0002 Araha.15447s0009 Araha.15627s0026 Araha.15695s0001 Araha.15729s0001 Araha.15732s0003 Araha.15739s0001 Araha.15805s0006 Araha.15863s0002
Araha.1612s0011 Araha.16136s0005 Araha.1623s0003 Araha.16400s0006 Araha.1647s0002 Araha.1657s0001 Araha.1657s0004 Araha.1657s0017 Araha.16626s0002 Araha.16643s0003 Araha.16686s0001 Araha.16804s0020 Araha.16804s0021 Araha.16829s0001 Araha.17080s0004 Araha.17115s0001 Araha.17323s0001 Araha.1735s0008 Araha.1742s0006 Araha.17613s0006 Araha.17616s0001 Araha.1761s0002 Araha.17718s0002 Araha.17797s0003 Araha.1787s0005
Araha.18229s0006 Araha.18459s0004 Araha.18528s0005 Araha.18708s0003 Araha.18863s0002 Araha.18948s0004 Araha.19020s0001 Araha.1905s0002 Araha.19064s0001 Araha.19218s0009 Araha.19245s0003 Araha.19245s0005 Araha.1940s0001 Araha.19446s0001 Araha.19506s0001 Araha.19731s0001 Araha.19790s0005 Araha.19794s0001 Araha.19854s0001 Araha.19929s0001 Araha.20125s0001 Araha.20405s0006 Araha.2050s0007 Araha.2056s0007 Araha.20846s0004
Araha.2084s0006 Araha.21006s0002 Araha.21076s0008 Araha.21305s0009 Araha.2133s0005 Araha.2143s0002 Araha.2152s0015 Araha.21650s0001 Araha.21654s0003 Araha.2177s0007 Araha.22050s0001 Araha.22085s0001 Araha.22085s0006 Araha.22085s0007 Araha.22112s0002 Araha.2212s0001 Araha.22181s0001 Araha.22235s0001 Araha.22287s0013 Araha.22316s0002 Araha.22349s0002 Araha.2280s0011 Araha.2286s0002 Araha.22943s0003 Araha.2296s0010
Araha.22999s0007 Araha.2301s0001 Araha.23164s0003 Araha.2321s0008 Araha.23334s0005 Araha.23575s0002 Araha.23752s0003 Araha.23810s0012 Araha.24034s0001 Araha.24127s0002 Araha.24225s0001 Araha.24247s0004 Araha.24263s0001 Araha.24337s0002 Araha.24559s0001 Araha.24719s0001 Araha.24789s0010 Araha.2482s0002 Araha.24861s0002 Araha.24867s0004 Araha.25099s0008 Araha.25299s0016 Araha.25430s0001 Araha.25485s0002 Araha.25485s0006
Araha.2549s0013 Araha.25874s0012 Araha.25874s0013 Araha.25896s0002 Araha.25909s0001 Araha.2594s0005 Araha.2611s0002 Araha.26377s0002 Araha.2653s0002 Araha.2660s0006 Araha.26665s0001 Araha.2672s0001 Araha.2676s0002 Araha.26847s0002 Araha.2690s0003 Araha.27096s0006 Araha.2722s0015 Araha.27285s0003 Araha.27367s0001 Araha.2760s0001 Araha.2773s0031 Araha.27748s0006 Araha.27788s0004 Araha.27810s0002 Araha.27810s0003
Araha.27959s0002 Araha.28223s0001 Araha.2893s0006 Araha.28943s0005 Araha.28944s0005 Araha.28948s0001 Araha.2906s0001 Araha.29078s0002 Araha.29332s0001 Araha.29818s0001 Araha.29876s0001 Araha.30022s0003 Araha.30220s0002 Araha.3045s0002 Araha.30656s0001 Araha.3093s0032 Araha.3141s0001 Araha.31737s0008 Araha.3182s0005 Araha.3199s0005 Araha.3202s0015 Araha.3205s0016 Araha.32389s0001 Araha.32416s0005 Araha.32575s0002
Araha.3287s0020 Araha.32978s0004 Araha.33049s0007 Araha.33249s0001 Araha.33603s0001 Araha.3362s0055 Araha.3365s0027 Araha.3367s0002 Araha.3403s0001 Araha.3403s0015 Araha.3403s0021 Araha.34593s0002 Araha.34729s0002 Araha.34838s0002 Araha.34838s0003 Araha.35276s0007 Araha.3539s0020 Araha.3539s0021 Araha.3596s0005 Araha.3601s0002 Araha.36294s0002 Araha.37157s0001 Araha.3727s0001 Araha.37537s0008 Araha.37560s0005
Araha.3772s0003 Araha.37875s0003 Araha.37947s0009 Araha.3796s0002 Araha.38268s0001 Araha.38578s0001 Araha.39182s0002 Araha.39191s0001 Araha.39335s0003 Araha.39644s0001 Araha.3974s0006 Araha.39763s0001 Araha.40035s0004 Araha.40049s0002 Araha.40455s0001 Araha.4056s0016 Araha.40655s0001 Araha.4092s0003 Araha.4092s0008 Araha.4092s0009 Araha.40961s0001 Araha.40988s0001 Araha.41597s0002 Araha.4168s0001 Araha.41871s0002
Araha.4203s0002 Araha.42290s0002 Araha.4249s0002 Araha.4249s0020 Araha.4309s0017 Araha.43260s0001 Araha.43293s0001 Araha.4378s0004 Araha.43826s0001 Araha.4394s0001 Araha.44052s0001 Araha.4430s0001 Araha.44418s0001 Araha.4477s0001 Araha.45289s0001 Araha.4538s0011 Araha.4538s0029 Araha.45552s0001 Araha.45936s0002 Araha.46068s0002 Araha.4629s0019 Araha.4647s0016 Araha.4647s0017 Araha.4647s0018 Araha.4647s0019
Araha.46488s0001 Araha.4685s0004 Araha.4685s0005 Araha.47199s0001 Araha.4737s0005 Araha.47589s0001 Araha.4765s0002 Araha.47829s0001 Araha.4815s0003 Araha.48254s0001 Araha.48281s0001 Araha.4857s0002 Araha.4860s0016 Araha.4940s0011 Araha.49666s0002 Araha.49711s0001 Araha.49879s0013 Araha.49879s0014 Araha.49938s0001 Araha.5006s0002 Araha.5092s0009 Araha.5102s0011 Araha.51150s0001 Araha.5140s0003 Araha.5148s0002
Araha.51704s0003 Araha.5178s0001 Araha.5199s0001 Araha.52945s0001 Araha.5354s0003 Araha.5366s0012 Araha.5367s0004 Araha.53928s0001 Araha.54390s0001 Araha.54390s0002 Araha.5498s0013 Araha.5498s0024 Araha.5506s0003 Araha.5509s0006 Araha.5540s0009 Araha.55507s0002 Araha.5579s0008 Araha.5700s0001 Araha.57714s0001 Araha.58130s0001 Araha.5826s0009 Araha.5856s0002 Araha.58577s0001 Araha.58716s0001 Araha.5909s0002
Araha.59185s0002 Araha.5927s0002 Araha.5929s0004 Araha.5942s0003 Araha.59992s0001 Araha.6022s0015 Araha.6051s0002 Araha.6120s0007 Araha.6121s0003 Araha.61250s0002 Araha.61506s0001 Araha.6159s0003 Araha.6292s0004 Araha.63101s0003 Araha.63303s0001 Araha.6334s0005 Araha.63355s0001 Araha.6339s0002 Araha.6339s0003 Araha.6339s0004 Araha.6345s0008 Araha.63584s0001 Araha.6365s0015 Araha.6420s0001 Araha.6424s0018
Araha.6467s0007 Araha.65170s0008 Araha.65334s0001 Araha.65387s0006 Araha.65468s0001 Araha.6547s0001 Araha.6604s0006 Araha.6629s0001 Araha.6629s0005 Araha.6729s0003 Araha.6729s0005 Araha.6747s0003 Araha.6755s0003 Araha.67639s0001 Araha.6810s0002 Araha.68292s0001 Araha.68360s0001 Araha.68467s0001 Araha.68811s0003 Araha.7025s0005 Araha.7025s0006 Araha.71473s0001 Araha.7166s0002 Araha.7166s0003 Araha.7189s0004
Araha.7189s0008 Araha.7242s0001 Araha.7283s0017 Araha.7381s0001 Araha.7381s0004 Araha.7381s0007 Araha.7381s0008 Araha.7400s0001 Araha.7538s0002 Araha.7562s0004 Araha.7612s0006 Araha.7802s0022 Araha.7802s0023 Araha.7829s0001 Araha.7839s0001 Araha.7900s0005 Araha.7913s0004 Araha.7962s0007 Araha.8092s0021 Araha.8190s0001 Araha.8367s0005 Araha.8407s0001 Araha.8462s0001 Araha.8482s0001 Araha.8621s0001
Araha.8678s0007 Araha.8792s0001 Araha.8816s0003 Araha.8819s0008 Araha.8819s0010 Araha.8824s0001 Araha.8974s0010 Araha.9118s0003 Araha.9209s0003 Araha.9214s0002 Araha.9474s0009 Araha.9540s0004 Araha.9637s0001 Araha.9776s0006 Araha.9809s0001 Araha.9823s0001 Araha.9836s0001 Araha.9836s0002 Araha.9862s0002 Araha.9917s0001 Araha.9941s0006 Araha.9974s0004 Araha.9992s0007

Regulon: Araha.14596s0002 targets
